Dopamine biosynthesis in Xiphophorus maculatus

Class: Catecholamine biosynthesis. Proteins placed by automatic annotation (unreviewed entries).

Sub-pathway: dopamine from L-tyrosine
Step 1 of 2: tyrosine 3-monooxygenase (EC 1.14.16.2). Genes: ENSXMAG00000025487.1 (A0A3B5QI45)
  (6R)-L-erythro-5,6,7,8-tetrahydrobiopterin + L-tyrosine + O2 = (4aS,6R)-4a-hydroxy-L-erythro-5,6,7,8-tetrahydrobiopterin + L-dopa [RHEA:18201]
